Siroheme biosynthesis in Kroppenstedtia pulmonis

Class: Porphyrin-containing compound metabolism. Proteins placed by automatic annotation (unreviewed entries).

Sub-pathway: sirohydrochlorin from precorrin-2
Step 1 of 1: precorrin-2 dehydrogenase (EC 1.3.1.76). Genes: GXN76_05295 (A0A7D3XR30)
  precorrin-2 + NAD(+) = sirohydrochlorin + NADH + 2 H(+) [RHEA:15613]
